Butanoate metabolism in Desulfobacterium autotrophicum HRM2
Subsystem of EMBL GEMs Desulfobacterium autotrophicum HRM2, a genome-scale metabolic model of Desulfobacterium autotrophicum HRM2. It holds 3 reactions and 2 genes.
The model file names no subsystems; reactions are grouped by the subsystem or pathway that their identifiers have in BiGG, VMH, KEGG or MetaCyc, so a group may be only a fragment of its pathway.

1. 4-hydroxybutanoyl-CoA dehydratase
   4-Hydroxybutanoyl-CoA => H2O + Vinylacetyl-CoA  (cytosol)

2. R R  butanediol dehydrogenase, EC 1.1.1.4
   NAD+ + R R 2 3 Butanediol <=> H+ + NADH + R Acetoin  (cytosol)
   Genes: WP_083776534.1

3. HCO3 equilibration reaction, EC 4.2.1.1
   CO2 + H2O <=> H+ + Bicarbonate  (cytosol)
   Genes: WP_015906070.1 (can also be spontaneous)